alpha-Linolenic acid metabolism - Pedobacter endophyticus
KEGG pathway pex00592
Organism: Pedobacter endophyticus (Prokaryotes > Bacteria > Bacteroidota > Pedobacter)
Derived from the reference map by orthology, which does not show that the pathway is active here.
Class: Metabolism > Lipid metabolism

## Reactions
- 3-Oxo-OPC8-CoA => OPC6-CoA. OPC6-CoA + Acetyl-CoA <=> CoA + 3-Oxo-OPC8-CoA (R07891, EC 2.3.1.16). Catalysed by acetyl-CoA acyltransferase: IZT61_15950.
- 3-Oxo-OPC6-CoA => OPC4-CoA. OPC4-CoA + Acetyl-CoA <=> CoA + 3-Oxo-OPC6-CoA (R07895, EC 2.3.1.16). Catalysed by acetyl-CoA acyltransferase: IZT61_15950.
- 3-Oxo-OPC4-CoA => (+)-7-Isojasmonic acid CoA. (+)-7-Isojasmonic acid CoA + Acetyl-CoA <=> CoA + 3-Oxo-OPC4-CoA (R07899, EC 2.3.1.16). Catalysed by acetyl-CoA acyltransferase: IZT61_15950.
